16bestgem Fucus serratus MALE: L-proline degradation I
Organism: Fucus serratus
3 reactions and 4 genes.

1. RXN-14903
   an electron-transfer quinone + L-proline → an electron-transfer quinol + H+ + (S)-1-pyrroline-5-carboxylate  (cytosol)
   Genes: F_serratus_M_contig98_21105_1

2. L-glutamate 5-semialdehyde dehydratase (spontaneous) (SPONTPRO-RXN)
   H+ + H2O + (S)-1-pyrroline-5-carboxylate ⇌ L-glutamate-5-semialdehyde  (cytosol)

3. L-Glutamate 5-semialdehyde:NAD+ oxidoreductase (RXN-14116)
   L-glutamate-5-semialdehyde + H2O + NAD+ → L-glutamate + NADH + 2 H+  (cytosol)
   Genes: (F_serratus_M_contig1275_2036_1) or (F_serratus_M_contig1654_4294_1 and F_serratus_M_contig1654_4293_1) or (F_serratus_M_contig1654_4294_1) or (F_serratus_M_contig1654_4293_1)

Genes: F_serratus_M_contig1275_2036_1, F_serratus_M_contig1654_4294_1, F_serratus_M_contig1654_4293_1, F_serratus_M_contig98_21105_1